Glycerophospholipid metabolism in Palleronia aestuarii

Class: Membrane lipid metabolism. Proteins placed by automatic annotation (unreviewed entries).

Member: glycerol-3-phosphate dehydrogenase [NAD(P)(+)] (EC 1.1.1.94); glycerol-3-phosphate dehydrogenase (NAD(+)) (EC 1.1.1.8). Genes: gpsA (LX81_00908, A0A2W7Q9A5)
  sn-glycerol 3-phosphate + NAD(+) = dihydroxyacetone phosphate + NADH + H(+) [RHEA:11092]
  sn-glycerol 3-phosphate + NADP(+) = dihydroxyacetone phosphate + NADPH + H(+) [RHEA:11096]
